Organism: Kingella kingae ATCC 23330. Proteins placed by automatic annotation (unreviewed entries).

Sub-pathway: AMP from ADP
Step 1 of 1: adenylate kinase (EC 2.7.4.3). Genes: adk (HMPREF0476_0788, F5S6F5)
  AMP + ATP = 2 ADP [RHEA:12973]

Sub-pathway: AMP from adenine
Step 1 of 1: adenine phosphoribosyltransferase (EC 2.4.2.7). Genes: apt (HMPREF0476_0011, F5S478)
  AMP + diphosphate = 5-phospho-alpha-D-ribose 1-diphosphate + adenine [RHEA:16609]

Pathway: AMP biosynthesis via salvage pathway (purine metabolism) in Kingella kingae ATCC 23330.
